Organism: Cannabis sativa

Inferred computationally, by protein orthology, from the curated rice pathway; names of forms and residue numbers follow that pathway's proteins.

Steps:

Reaction 1: di-trans,poly-cis-decaprenylcistransferase
Inputs: a cis,trans-polyisoprenyln-PP + IPPP
Outputs: a cis,trans-polyisoprenyln-PP + PPi
Compartment: plastid stroma
Enzyme or catalyst: LOC115702614, transferase activity, transferring alkyl or aryl (other than methyl) groups (EC 2.5, 2.5.1)
Where:
  IPPP = isopentenyl diphosphate(3-)

Participating genes (1): LOC115702614

Name of the pathway: Polyisoprenoid biosynthesis
Plant Reactome R-CSC-1119367; GO: isoprenoid biosynthetic process (GO:0008299)

Parent pathway: Secondary metabolism